# Photosynthesis > photophosphorylation > photosystem II > assembly > HCF244-OHP assembly factor complex > component OHP2

Organism: Vanilla planifolia
Source: MapMan bin assignment (PLAZA 5.0)

Genes assigned to this bin (1):
- HPP92_000679

Identifier: 1.1.1.3.7.3
Parent bin: Photosynthesis > photophosphorylation > photosystem II > assembly > HCF244-OHP assembly factor complex
